ADGRL1
Organism: Canis lupus familiaris

Receptors in cell-cell communication lists:
1. NRXN1: listed by ConnectomeDB2025; inferred from the human pair; PMID 22262843
2. NRXN2: listed by ConnectomeDB2025; inferred from the human pair; PMID 22262843
3. NRXN3: listed by ConnectomeDB2025; inferred from the human pair; PMID 22262843
4. TENM2: listed by ConnectomeDB2025; inferred from the human pair; PMID 21724987
5. TENM4: listed by ConnectomeDB2025; inferred from the human pair; PMID 24273166